# Glycerolipid metabolism - Mycoplasma sp. (ex Biomphalaria glabrata)
KEGG pathway myg00561
Organism: Mycoplasma sp. (ex Biomphalaria glabrata) (Prokaryotes > Bacteria > Mycoplasmatota > Mycoplasma)
Genes are placed on KEGG's reference pathway by orthology. The organism may not use every step.
Class: Metabolism > Lipid metabolism

[Reactions]
- 1-Acyl-sn-glycerol 3-phosphate => Phosphatidate. Phosphatidate + CoA <=> 1-Acyl-sn-glycerol 3-phosphate + Acyl-CoA (R02241, EC 2.3.1.51). Catalysed by 1-acyl-sn-glycerol-3-phosphate acyltransferase: ASO20_02495.
- Acyl phosphate + sn-Glycerol 3-phosphate => 1-Acyl-sn-glycerol 3-phosphate. Acyl phosphate + sn-Glycerol 3-phosphate <=> 1-Acyl-sn-glycerol 3-phosphate + Orthophosphate (R12241, EC 2.3.1.275). Catalysed by acyl phosphate:glycerol-3-phosphate acyltransferase: ASO20_00330.
- Acyl-[acyl-carrier protein] => Acyl phosphate. Acyl-[acyl-carrier protein] + Orthophosphate <=> Acyl phosphate + Acyl-carrier protein (R12240, EC 2.3.1.274). Catalysed by phosphate acyltransferase: ASO20_00685.
